O-Antigen nucleotide sugar biosynthesis - Pseudomonas marginalis
KEGG pathway pmab00541
Organism: Pseudomonas marginalis (Prokaryotes > Bacteria > other Gammaproteobacteria > Pseudomonas)
Projected from a reference pathway through KEGG orthologs, so not all of it need apply to this organism.
Only part of this genome's gene assignments is listed here.
Class: Metabolism > Glycan biosynthesis and metabolism

dTDP-L-Rha biosynthesis, Glc-1P => dTDP-L-Rha (module M00793, complete in this genome):
Step 1: D-Glucose 1-phosphate => dTDP-glucose. dTTP + D-Glucose 1-phosphate <=> Diphosphate + dTDP-glucose (R02328, EC 2.7.7.24). Catalysed by glucose-1-phosphate thymidylyltransferase: rfbA (U0037_01455).
Step 2: dTDP-glucose => dTDP-4-oxo-6-deoxy-D-glucose. dTDP-glucose <=> dTDP-4-oxo-6-deoxy-D-glucose + H2O (R06513, EC 4.2.1.46). Catalysed by dTDP-glucose 4,6-dehydratase: rfbB (U0037_01460).
Step 3: dTDP-4-oxo-6-deoxy-D-glucose <=> dTDP-4-dehydro-beta-L-rhamnose (R06514, EC 5.1.3.13). Catalysed by dTDP-4-dehydrorhamnose 3,5-epimerase: rfbC (U0037_01450).
Step 4: dTDP-4-dehydro-beta-L-rhamnose => dTDP-L-rhamnose. Reaction R02777.

CMP-KDO biosynthesis, ribulose-5P => CMP-KDO (module M00063, complete in this genome):
Step 1: D-Ribulose 5-phosphate <=> D-Arabinose 5-phosphate. Reaction R01530.
Step 2: D-Arabinose 5-phosphate => 3-Deoxy-D-manno-octulosonate 8-phosphate. 3-Deoxy-D-manno-octulosonate 8-phosphate + Orthophosphate <=> Phosphoenolpyruvate + D-Arabinose 5-phosphate + H2O (R03254, EC 2.5.1.55). Catalysed by 2-dehydro-3-deoxyphosphooctonate aldolase (KDO 8-P synthase): kdsA (U0037_06440).
Step 3: 3-Deoxy-D-manno-octulosonate 8-phosphate => 3-Deoxy-D-manno-octulosonate. Reaction R03350.
Step 4: 3-Deoxy-D-manno-octulosonate => CMP-3-deoxy-D-manno-octulosonate. CTP + 3-Deoxy-D-manno-octulosonate <=> Diphosphate + CMP-3-deoxy-D-manno-octulosonate (R03351, EC 2.7.7.38). Catalysed by 3-deoxy-manno-octulosonate cytidylyltransferase (CMP-KDO synthetase): kdsB (U0037_18825).

ADP-LDmanHep biosynthesis, sedoheptulose-7P => ADP-LDmanHep (module M00064, partly present):
Step 1: Sedoheptulose 7-phosphate => D-glycero-beta-D-manno-Heptose 7-phosphate. Reaction R05645.
Step 2: D-glycero-beta-D-manno-Heptose 7-phosphate => D-glycero-beta-D-manno-Heptose 1,7-bisphosphate. ATP + D-glycero-beta-D-manno-Heptose 7-phosphate <=> ADP + D-glycero-beta-D-manno-Heptose 1,7-bisphosphate (R05646, EC 2.7.1.167). Catalysed by D-beta-D-heptose 7-phosphate kinase / D-beta-D-heptose 1-phosphate adenosyltransferase: hldE (U0037_02415).
Step 3: D-glycero-beta-D-manno-Heptose 1,7-bisphosphate => D-glycero-beta-D-manno-Heptose 1-phosphate. D-glycero-beta-D-manno-Heptose 1,7-bisphosphate + H2O <=> D-glycero-beta-D-manno-Heptose 1-phosphate + Orthophosphate (R05647, EC 3.1.3.82). Catalysed by D-glycero-D-manno-heptose 1,7-bisphosphate phosphatase: gmhB (U0037_00045).
Step 4: D-glycero-beta-D-manno-Heptose 1-phosphate => ADP-D-glycero-beta-D-manno-heptose. ATP + D-glycero-beta-D-manno-Heptose 1-phosphate <=> Diphosphate + ADP-D-glycero-beta-D-manno-heptose (R05644, EC 2.7.7.70). Catalysed by D-beta-D-heptose 7-phosphate kinase / D-beta-D-heptose 1-phosphate adenosyltransferase: hldE.
Step 5: ADP-D-glycero-beta-D-manno-heptose => ADP-L-glycero-beta-D-manno-heptose. Reaction R05176.

Further reactions:
- UDP-N-acetyl-alpha-D-glucosamine => UDP-2-acetamido-4-dehydro-2,6-dideoxyglucose. UDP-N-acetyl-alpha-D-glucosamine <=> UDP-2-acetamido-4-dehydro-2,6-dideoxyglucose + H2O (R10266, EC 4.2.1.135). Catalysed by UDP-N-acetylglucosamine 4,6-dehydratase: U0037_08330.
- UDP-L-Ara4FN => Undecaprenyl phosphate alpha-L-Ara4FN. UDP-L-Ara4FN + di-trans,poly-cis-Undecaprenyl phosphate <=> Undecaprenyl phosphate alpha-L-Ara4FN + UDP (R07661, EC 2.4.2.53). Catalysed by undecaprenyl-phosphate 4-deoxy-4-formamido-L-arabinose transferase: arnC (U0037_15225).
- Undecaprenyl phosphate alpha-L-Ara4FN => Undecaprenyl phosphate alpha-L-Ara4N. Undecaprenyl phosphate alpha-L-Ara4FN + H2O <=> Undecaprenyl phosphate alpha-L-Ara4N + Formate (R07662, EC 3.5.1.-). Catalysed by undecaprenyl phosphate-alpha-L-ara4FN deformylase: arnD (U0037_15215).
- UDP-2-acetamido-2,6-dideoxy-beta-L-talose <=> UDP-N-acetyl-beta-L-fucosamine (R10676, EC 5.1.3.28). Catalysed by UDP-N-acetyl-L-fucosamine synthase: wecB (U0037_08280).
- D-glycero-alpha-D-manno-Heptose 1,7-bisphosphate => D-glycero-alpha-D-manno-Heptose 1-phosphate. D-glycero-alpha-D-manno-Heptose 1,7-bisphosphate + H2O <=> D-glycero-alpha-D-manno-Heptose 1-phosphate + Orthophosphate (R09771, EC 3.1.3.83). Catalysed by D-glycero-D-manno-heptose 1,7-bisphosphate phosphatase: gmhB.
- GDP-mannose => GDP-4-dehydro-6-deoxy-D-mannose. GDP-mannose <=> GDP-4-dehydro-6-deoxy-D-mannose + H2O (R00888, EC 4.2.1.47). Catalysed by GDPmannose 4,6-dehydratase: gmd (U0037_18335).
- D-Mannose 1-phosphate <=> GDP-mannose. GTP + D-Mannose 1-phosphate <=> Diphosphate + GDP-mannose (R00885, EC 2.7.7.13). Catalysed by mannose-1-phosphate guanylyltransferase: U0037_18315.
- D-Glucose 1-phosphate <=> UDP-glucose. UTP + D-Glucose 1-phosphate <=> Diphosphate + UDP-glucose (R00289, EC 2.7.7.9). Catalysed by UTP--glucose-1-phosphate uridylyltransferase: galU (U0037_14940).
- N-Acetyl-alpha-D-glucosamine 1-phosphate => UDP-N-acetyl-alpha-D-glucosamine. UTP + N-Acetyl-alpha-D-glucosamine 1-phosphate <=> Diphosphate + UDP-N-acetyl-alpha-D-glucosamine (R00416, EC 2.7.7.23). Catalysed by bifunctional UDP-N-acetylglucosamine pyrophosphorylase / glucosamine-1-phosphate N-acetyltransferase: glmU (U0037_30720).

Modules complete in this genome:
- CMP-KDO biosynthesis, ribulose-5P => CMP-KDO (M00063)
- dTDP-L-Rha biosynthesis, Glc-1P => dTDP-L-Rha (M00793)
